MapMan bin: Carbohydrate metabolism > plastidial glycolysis > pyruvate kinase
Species: Eucalyptus grandis
Database: MapMan bin assignment (PLAZA 5.0)
Identifier: 3.12.8
Parent bin: Carbohydrate metabolism > plastidial glycolysis

Genes assigned to this bin (4):
- LOC104456339 (pyruvate kinase isozyme A, chloroplastic)
- LOC104447905 (plastidial pyruvate kinase 2)
- LOC104419799 (pyruvate kinase isozyme A, chloroplastic)
- LOC104441998 (pyruvate kinase isozyme G, chloroplastic)
